Terpenoid backbone biosynthesis - Lotus japonicus
KEGG pathway lja00900
Organism: Lotus japonicus (Eukaryotes > Plants > Eudicots > Pea family)
Genes are placed on KEGG's reference pathway by orthology. The organism may not use every step.
Class: Metabolism > Metabolism of terpenoids and polyketides

## C5 isoprenoid biosynthesis, non-mevalonate pathway (module M00096, complete in this genome)
(1) D-Glyceraldehyde 3-phosphate + Pyruvate <=> 1-Deoxy-D-xylulose 5-phosphate. Pyruvate + D-Glyceraldehyde 3-phosphate <=> 1-Deoxy-D-xylulose 5-phosphate + CO2 (R05636, EC 2.2.1.7). Catalysed by 1-deoxy-D-xylulose-5-phosphate synthase: Lj2g3v1455360.1, Lj4g3v2046230.1, Lj0g3v0139989.1, Lj0g3v0292189.1, Lj0g3v0169239.1, Lj4g3v2374920.1, Lj6g3v1916060.1.
(2) 1-Deoxy-D-xylulose 5-phosphate => 2-C-Methyl-D-erythritol 4-phosphate. 2-C-Methyl-D-erythritol 4-phosphate + NADP+ <=> 1-Deoxy-D-xylulose 5-phosphate + NADPH + H+ (R05688, EC 1.1.1.267). Catalysed by 1-deoxy-D-xylulose-5-phosphate reductoisomerase: Lj3g3v0718660.1, Lj4g3v1511450.1, Lj6g3v1354400.1.
(3) 2-C-Methyl-D-erythritol 4-phosphate => 4-(Cytidine 5'-diphospho)-2-C-methyl-D-erythritol. 2-C-Methyl-D-erythritol 4-phosphate + CTP <=> 4-(Cytidine 5'-diphospho)-2-C-methyl-D-erythritol + Diphosphate (R05633, EC 2.7.7.60). Catalysed by 2-C-methyl-D-erythritol 4-phosphate cytidylyltransferase: Lj4g3v0016480.1.
(4) 4-(Cytidine 5'-diphospho)-2-C-methyl-D-erythritol => 2-Phospho-4-(cytidine 5'-diphospho)-2-C-methyl-D-erythritol. 4-(Cytidine 5'-diphospho)-2-C-methyl-D-erythritol + ATP <=> 2-Phospho-4-(cytidine 5'-diphospho)-2-C-methyl-D-erythritol + ADP (R05634, EC 2.7.1.148). Catalysed by 4-diphosphocytidyl-2-C-methyl-D-erythritol kinase: Lj6g3v1008180.1.
(5) 2-Phospho-4-(cytidine 5'-diphospho)-2-C-methyl-D-erythritol => 2-C-Methyl-D-erythritol 2,4-cyclodiphosphate. 2-Phospho-4-(cytidine 5'-diphospho)-2-C-methyl-D-erythritol <=> 2-C-Methyl-D-erythritol 2,4-cyclodiphosphate + CMP (R05637, EC 4.6.1.12). Catalysed by 2-C-methyl-D-erythritol 2,4-cyclodiphosphate synthase: 130741202.
(6) 2-C-Methyl-D-erythritol 2,4-cyclodiphosphate => 1-Hydroxy-2-methyl-2-butenyl 4-diphosphate. 2-C-Methyl-D-erythritol 2,4-cyclodiphosphate + 2 Reduced ferredoxin <=> 1-Hydroxy-2-methyl-2-butenyl 4-diphosphate + H2O + 2 Oxidized ferredoxin (R08689, EC 1.17.7.1). Catalysed by (E)-4-hydroxy-3-methylbut-2-enyl-diphosphate synthase: Lj1g3v1049420.1. Alternatively: 1-Hydroxy-2-methyl-2-butenyl 4-diphosphate + H2O + Oxidized flavodoxin <=> 2-C-Methyl-D-erythritol 2,4-cyclodiphosphate + Reduced flavodoxin (R10859, EC 1.17.7.3). Catalysed by (E)-4-hydroxy-3-methylbut-2-enyl-diphosphate synthase: Lj1g3v1049420.1.
(7) 1-Hydroxy-2-methyl-2-butenyl 4-diphosphate => Isopentenyl diphosphate. 1-Hydroxy-2-methyl-2-butenyl 4-diphosphate + 2 Reduced ferredoxin + 2 H+ <=> Isopentenyl diphosphate + 2 Oxidized ferredoxin + H2O (R05884, EC 1.17.7.4). Catalysed by 4-hydroxy-3-methylbut-2-en-1-yl diphosphate reductase: Lj3g3v3338280.1.
(8) Isopentenyl diphosphate <=> Dimethylallyl diphosphate (R01123, EC 5.3.3.2). Catalysed by isopentenyl-diphosphate Delta-isomerase: Lj1g3v2823900.1.

## C5 isoprenoid biosynthesis, mevalonate pathway (module M00095, complete in this genome)
(1) Acetyl-CoA <=> Acetoacetyl-CoA. 2 Acetyl-CoA <=> CoA + Acetoacetyl-CoA (R00238, EC 2.3.1.9). Catalysed by acetyl-CoA C-acetyltransferase: Lj6g3v0214790.1, Lj6g3v0214790.2, Lj6g3v0214790.3, Lj4g3v0099340.2, Lj2g3v3339520.1, Lj2g3v3339520.2.
(2) Acetoacetyl-CoA + Acetyl-CoA => (S)-3-Hydroxy-3-methylglutaryl-CoA. (S)-3-Hydroxy-3-methylglutaryl-CoA + CoA <=> Acetyl-CoA + H2O + Acetoacetyl-CoA (R01978, EC 2.3.3.10). Catalysed by hydroxymethylglutaryl-CoA synthase: Lj2g3v2003120.1, Lj4g3v1328820.2, Lj2g3v0461500.1.
(3) (S)-3-Hydroxy-3-methylglutaryl-CoA => (R)-Mevalonate. (R)-Mevalonate + CoA + 2 NADP+ <=> (S)-3-Hydroxy-3-methylglutaryl-CoA + 2 NADPH + 2 H+ (R02082, EC 1.1.1.34). Catalysed by hydroxymethylglutaryl-CoA reductase (NADPH): Lj0g3v0018799.1, Lj2g3v1574250.1, Lj2g3v2948500.1, Lj0g3v0268939.1.
(4) (R)-Mevalonate => (R)-5-Phosphomevalonate. ATP + (R)-Mevalonate <=> ADP + (R)-5-Phosphomevalonate (R02245, EC 2.7.1.36). Catalysed by mevalonate kinase: Lj1g3v4943880.1.
(5) (R)-5-Phosphomevalonate => (R)-5-Diphosphomevalonate. ATP + (R)-5-Phosphomevalonate <=> ADP + (R)-5-Diphosphomevalonate (R03245, EC 2.7.4.2). Catalysed by phosphomevalonate kinase: Lj1g3v0968900.1.
(6) (R)-5-Diphosphomevalonate => Isopentenyl diphosphate. ATP + (R)-5-Diphosphomevalonate <=> ADP + Orthophosphate + Isopentenyl diphosphate + CO2 (R01121, EC 4.1.1.33). Catalysed by diphosphomevalonate decarboxylase: Lj5g3v2240960.1.
(7) Isopentenyl diphosphate <=> Dimethylallyl diphosphate. Reaction R01123 (Lj1g3v2823900.1), as in step 8 of module M00096.

## C10-C20 isoprenoid biosynthesis, bacteria (module M00364, complete in this genome)
(1) Dimethylallyl diphosphate + Isopentenyl diphosphate => Geranyl diphosphate. Dimethylallyl diphosphate + Isopentenyl diphosphate <=> Diphosphate + Geranyl diphosphate (R01658, EC 2.5.1.1). Catalysed by farnesyl diphosphate synthase: Lj6g3v1708410.1, Lj6g3v1708410.2; geranylgeranyl diphosphate synthase, type II: Lj0g3v0124229.1, Lj2g3v1804130.1, Lj4g3v2405400.1, Lj4g3v2405400.2; geranyl diphosphate synthase: Lj2g3v1925740.1, Lj2g3v1925740.2, Lj0g3v0281219.1.
(2) Geranyl diphosphate + Isopentenyl diphosphate => trans,trans-Farnesyl diphosphate. Geranyl diphosphate + Isopentenyl diphosphate <=> Diphosphate + trans,trans-Farnesyl diphosphate (R02003, EC 2.5.1.10). Catalysed by farnesyl diphosphate synthase: Lj6g3v1708410.1, Lj6g3v1708410.2; geranylgeranyl diphosphate synthase, type II: Lj0g3v0124229.1, Lj2g3v1804130.1, Lj4g3v2405400.1, Lj4g3v2405400.2.
(3) trans,trans-Farnesyl diphosphate + Isopentenyl diphosphate => Geranylgeranyl diphosphate. trans,trans-Farnesyl diphosphate + Isopentenyl diphosphate <=> Diphosphate + Geranylgeranyl diphosphate (R02061, EC 2.5.1.29). Catalysed by geranylgeranyl diphosphate synthase, type II: Lj0g3v0124229.1, Lj2g3v1804130.1, Lj4g3v2405400.1, Lj4g3v2405400.2.

## Further reactions
* Isopentenyl phosphate => Isopentenyl diphosphate. ATP + Isopentenyl phosphate <=> ADP + Isopentenyl diphosphate (R10093, EC 2.7.4.26). Catalysed by isopentenyl phosphate kinase: Lj2g3v1277250.1.
* Dimethylallyl diphosphate => Isoprene. Dimethylallyl diphosphate <=> Isoprene + Diphosphate (R08199, EC 4.2.3.27). Catalysed by isoprene synthase: Lj0g3v0356449.1, Lj3g3v2888440.1, Lj3g3v2888450.1.
* 1-Hydroxy-2-methyl-2-butenyl 4-diphosphate => Dimethylallyl diphosphate. Dimethylallyl diphosphate + 2 Oxidized ferredoxin + H2O <=> 1-Hydroxy-2-methyl-2-butenyl 4-diphosphate + 2 Reduced ferredoxin + 2 H+ (R08210, EC 1.17.7.4). Catalysed by 4-hydroxy-3-methylbut-2-en-1-yl diphosphate reductase: Lj3g3v3338280.1.
* Geranyl diphosphate => all-trans-Nonaprenyl diphosphate. Geranyl diphosphate + 7 Isopentenyl diphosphate <=> all-trans-Nonaprenyl diphosphate + 7 Diphosphate (R09250, EC 2.5.1.84). Catalysed by all-trans-nonaprenyl-diphosphate synthase: Lj0g3v0072399.1, Lj0g3v0072399.2.
* trans,trans-Farnesyl diphosphate => ditrans,polycis-Polyprenyl diphosphate. trans,trans-Farnesyl diphosphate + n Isopentenyl diphosphate <=> ditrans,polycis-Polyprenyl diphosphate + n Diphosphate (R05556, EC 2.5.1.87). Catalysed by ditrans,polycis-polyprenyl diphosphate synthase: Lj1g3v0131170.1, Lj0g3v0314369.1, Lj0g3v0326269.1, Lj0g3v0326269.3.
* (2E,6E)-Farnesol => trans,trans-Farnesyl phosphate. (2E,6E)-Farnesol + CTP <=> trans,trans-Farnesyl phosphate + CDP (R09849, EC 2.7.1.216). Catalysed by farnesol kinase: Lj0g3v0022429.1, Lj0g3v0338869.1.
* trans,trans-Farnesyl diphosphate => S-Farnesyl protein. trans,trans-Farnesyl diphosphate + Protein-cysteine <=> S-Farnesyl protein + Diphosphate (R09844, EC 2.5.1.58). Catalysed by protein farnesyltransferase subunit beta: Lj2g3v1014160.1; protein farnesyltransferase/geranylgeranyltransferase type-1 subunit alpha: Lj0g3v0089459.1.
* S-Farnesyl protein => Protein C-terminal S-farnesyl-L-cysteine. S-Farnesyl protein + H2O <=> Protein C-terminal S-farnesyl-L-cysteine + Peptide (R09845, EC 3.4.24.84). Catalysed by STE24 endopeptidase: Lj1g3v2752470.1, Lj1g3v2752470.2, Lj1g3v2752470.3.
* Protein C-terminal S-farnesyl-L-cysteine => Protein C-terminal S-farnesyl-L-cysteine methyl ester. S-Adenosyl-L-methionine + Protein C-terminal S-farnesyl-L-cysteine <=> S-Adenosyl-L-homocysteine + Protein C-terminal S-farnesyl-L-cysteine methyl ester (R04496, EC 2.1.1.100). Catalysed by protein-S-isoprenylcysteine O-methyltransferase: Lj2g3v1717600.1, Lj0g3v0167899.1, Lj5g3v2246100.1.
* Protein C-terminal S-farnesyl-L-cysteine methyl ester => Protein C-terminal S-farnesyl-L-cysteine. Protein C-terminal S-farnesyl-L-cysteine + Methanol <=> Protein C-terminal S-farnesyl-L-cysteine methyl ester + H2O (R09846, EC 3.1.1.-). Catalysed by prenylcysteine alpha-carboxyl methylesterase: Lj0g3v0108279.1, Lj0g3v0108279.2, Lj0g3v0115339.1.
* Farnesylcysteine => 2-trans,6-trans-Farnesal. Farnesylcysteine + Oxygen + H2O <=> 2-trans,6-trans-Farnesal + L-Cysteine + Hydrogen peroxide (R09562, EC 1.8.3.5, 1.8.3.6). Catalysed by prenylcysteine oxidase / farnesylcysteine lyase: Lj1g3v1355770.1.
* (2E,6E)-Farnesol <=> 2-trans,6-trans-Farnesal. (2E,6E)-Farnesol + NAD+ <=> 2-trans,6-trans-Farnesal + NADH + H+ (R10412, EC 1.1.1.354). Catalysed by NAD+-dependent farnesol dehydrogenase: Lj1g3v1649010.1, Lj1g3v1649010.2, Lj1g3v2584610.1.
* Geranylgeranyl diphosphate => Phytyl diphosphate. Geranylgeranyl diphosphate + 3 H+ + 3 NADPH <=> Phytyl diphosphate + 3 NADP+ (R02063, EC 1.3.1.83). Catalysed by geranylgeranyl diphosphate/geranylgeranyl-bacteriochlorophyllide a reductase: Lj2g3v2971720.1.
* Geranylgeranyl diphosphate => all-trans-Nonaprenyl diphosphate. Geranylgeranyl diphosphate + 5 Isopentenyl diphosphate <=> all-trans-Nonaprenyl diphosphate + 5 Diphosphate (R09251, EC 2.5.1.85). Catalysed by all-trans-nonaprenyl-diphosphate synthase: Lj0g3v0072399.1, Lj0g3v0072399.2.

## Modules complete in this genome
* C10-C20 isoprenoid biosynthesis, bacteria (M00364)
* C10-C20 isoprenoid biosynthesis, plants (M00366)
* C5 isoprenoid biosynthesis, mevalonate pathway (M00095)
* C5 isoprenoid biosynthesis, non-mevalonate pathway (M00096)
